AGORA2 Stenotrophomonas rhizophila PCA13: Aminobenzoate degradation
Organism: Stenotrophomonas rhizophila PCA13
3 reactions and 4 genes.

1. 4 hydroxybenzoate carboxy lyase phenol forming (4HBZCL)
   4-hydroxybenzoate + H+ <=> CO2 + Phenol  (cytosol)
   Genes: g.245260.CDS.1108

2. 4-Nitrophenyl phosphate phosphohydrolase (4NTPPH2), EC 3.1.3.1, 3.1.3.2, 3.1.3.41
   4-nitrophenyl phosphate(2-) + H2O => H+ + phosphate + 4-Hydroxynitrobenzene, p-Nitrophenol  (cytosol)
   Genes: g.245260.CDS.1198 or g.245260.CDS.2006

3. Acylamide aminohydrolase (BZAMAH), EC 3.5.1.4
   Benzamide + H2O => benzoate + Ammonium  (cytosol)
   Genes: g.245260.CDS.1326

Genes: g.245260.CDS.1108, g.245260.CDS.1198, g.245260.CDS.2006, g.245260.CDS.1326